Solute transport > carrier-mediated transport > APC superfamily > APC family > cationic amino acid transporter (CAT)
Marchantia polymorpha, MapMan bin assignment (MapMan store resource 538)

Identifier: 24.2.3.5.2
Parent bin: Solute transport > carrier-mediated transport > APC superfamily > APC family

Genes assigned to this bin (6):
- mapoly0071s0097
- mapoly0177s0001
- mapoly0067s0092
- mapoly0106s0007
- mapoly0015s0162
- mapoly0083s0078
